EMBL GEMs Bacillus akibai JCM 9157: Coenzymes and prosthetic groups
Organism: Bacillus akibai JCM 9157
5 reactions and 6 genes.
The model file names no subsystems; reactions are grouped by the subsystem or pathway that their identifiers have in BiGG, VMH, KEGG or MetaCyc, so a group may be only a fragment of its pathway.

- 5-amino-1-(5-phospho-D-ribosyl)imidazole + H2O -> 4-Amino-5-hydroxymethyl-2-methylpyrimidine + Glycolaldehyde + 0.5 O2 + Phosphate in the cytosol. 4 amino 5 hydroxymethyl 2 methylpyrimidine synthetase, encoded by WP_035663156.1.
- Dethiobiotin + 2 Sulfur -> Biotin + H+ + Hydrogen sulfide in the cytosol. Biotin synthase (EC 2.8.1.6), encoded by WP_035664601.1.
- 2 S-Adenosyl-L-methionine + Uroporphyrinogen III -> 2 S-Adenosyl-L-homocysteine + 2 H+ + Dihydrosirohydrochlorin in the cytosol. Uroporphyrinogen methyltransferase (EC 2.1.1.107), encoded by WP_035661686.1 or WP_035665813.1.
- NAD+ + Dihydrosirohydrochlorin -> H+ + NADH + Sirohydrochlorin in the cytosol. Sirohydrochlorin dehydrogenase  NAD (EC 1.3.1.76), encoded by WP_035661691.1.
- Fe2+ + Sirohydrochlorin -> 2 H+ + Siroheme in the cytosol. Sirohydrochlorin ferrochetalase (EC 4.99.1.4), encoded by WP_035661689.1.